One subsystem of EMBL GEMs Helicobacter muridarum ST1, a genome-scale metabolic model of Helicobacter muridarum ST1: 4 reactions.
The model file names no subsystems; reactions are grouped by the subsystem or pathway that their identifiers have in BiGG, VMH, KEGG or MetaCyc, so a group may be only a fragment of its pathway.

1. Fatty acid biosynthesis (n-C10:0)
   Acetoacetyl-ACP + 11 H+ + 3 Malonyl-[acyl-carrier protein] + 8 NADPH -> 3 Acyl carrier protein + 3 CO2 + Decanoyl-ACP (n-C10:0ACP) + 4 H2O + 8 NADP+  (cytosol)

2. Fatty acid biosynthesis (n-C12:0)
   Decanoyl-ACP (n-C10:0ACP) + 3 H+ + Malonyl-[acyl-carrier protein] + 2 NADPH -> Acyl carrier protein + CO2 + Dodecanoyl-ACP (n-C12:0ACP) + H2O + 2 NADP+  (cytosol)

3. Fatty acid biosynthesis (n-C14:0)
   Dodecanoyl-ACP (n-C12:0ACP) + 3 H+ + Malonyl-[acyl-carrier protein] + 2 NADPH -> Acyl carrier protein + CO2 + H2O + Myristoyl-ACP (n-C14:0ACP) + 2 NADP+  (cytosol)

4. Fatty acid biosynthesis (n-C14:1)
   Dodecanoyl-ACP (n-C12:0ACP) + 2 H+ + Malonyl-[acyl-carrier protein] + NADPH -> Acyl carrier protein + CO2 + H2O + NADP+ + Cis-tetradec-7-enoyl-[acyl-carrier protein] (n-C14:1)  (cytosol)

Subsystem: Fatty acid synthesis